Organism: Larus smithsonianus. Proteins placed by automatic annotation (unreviewed entries).

Sub-pathway: selenocysteinyl-tRNA(Sec) from L-seryl-tRNA(Sec) (archaeal/eukaryal route)
Step 2 of 2: O-phospho-L-seryl-tRNA(Sec):L-selenocysteinyl-tRNA synthase (EC 2.9.1.2). Genes: Sepsecs_1 (LARSMI_R05226, A0A852GWU4), Sepsecs_0 (LARSMI_R13905, A0A852H101)
  O-phospho-L-seryl-tRNA(Sec) + selenophosphate + H2O = L-selenocysteinyl-tRNA(Sec) + 2 phosphate [RHEA:25041]

Pathway: selenocysteinyl-tRNA(Sec) biosynthesis (aminoacyl-trna biosynthesis) in Larus smithsonianus.
